A KEGG organism pathway
Organism: Cavenderia fasciculata (cellular slime mold) (Eukaryotes > Protists > Amoebozoa > Dictyostelia)
Genes are placed on KEGG's reference pathway by orthology. The organism may not use every step.

[Reactions]
* OPC8-CoA => trans-2-Enoyl-OPC8-CoA. OPC8-CoA + FAD <=> trans-2-Enoyl-OPC8-CoA + FADH2 (R07888, EC 1.3.3.6). Catalysed by acyl-CoA oxidase: DFA_05847, DFA_03868, DFA_03589, DFA_06573, acoA (DFA_10554), DFA_03391, DFA_06774, DFA_04766, DFA_01761.
* OPC6-CoA => trans-2-Enoyl-OPC6-CoA. OPC6-CoA + FAD <=> trans-2-Enoyl-OPC6-CoA + FADH2 (R07892, EC 1.3.3.6). Catalysed by acyl-CoA oxidase: DFA_05847, DFA_03868, DFA_03589, DFA_06573, acoA, DFA_03391, DFA_06774, DFA_04766, DFA_01761.
* OPC4-CoA => trans-2-Enoyl-OPC4-CoA. OPC4-CoA + FAD <=> trans-2-Enoyl-OPC4-CoA + FADH2 (R07896, EC 1.3.3.6). Catalysed by acyl-CoA oxidase: DFA_05847, DFA_03868, DFA_03589, DFA_06573, acoA, DFA_03391, DFA_06774, DFA_04766, DFA_01761.
* Phosphatidylcholine => (9Z,12Z,15Z)-Octadecatrienoic acid. Phosphatidylcholine + H2O <=> 1-Acyl-sn-glycero-3-phosphocholine + (9Z,12Z,15Z)-Octadecatrienoic acid (R07859, EC 3.1.1.4). Catalysed by phospholipase B1, membrane-associated: DFA_12052.

This pathway is alpha-Linolenic acid metabolism - Cavenderia fasciculata (cellular slime mold).
KEGG pathway dfa00592
Class: Metabolism > Lipid metabolism
